D-ribose degradation in Viridibacillus arenosi FSL R5-213

Class: Carbohydrate metabolism. Proteins placed by automatic annotation (unreviewed entries).

Sub-pathway: D-ribose 5-phosphate from beta-D-ribopyranose
Step 2 of 2: ribokinase (EC 2.7.1.15). Genes: rbsK (C176_04523, W4F4X0)
  D-ribose + ATP = D-ribose 5-phosphate + ADP + H(+) [RHEA:13697]
